# Predicted complex CCDC85A-SIX1
Organism: Homo sapiens
Complex Portal accession: CPX-23124

Components:
1. SIX1 (Homeobox protein SIX1, UniProt Q15475)
2. CCDC85A (Coiled-coil domain-containing protein 85A, UniProt Q96PX6)

hu.MAP: huMAP3_01842.1
Evidence: machine learning method evidence used in automatic assertion (ECO:0008004)